Thiamine metabolism - Ensifer sp. PDNC004
KEGG pathway enp00730
Organism: Ensifer sp. PDNC004 (Prokaryotes > Bacteria > Alphaproteobacteria > Ensifer)
Derived from the reference map by orthology, which does not show that the pathway is active here.
Class: Metabolism > Metabolism of cofactors and vitamins

[Thiamine biosynthesis, prokaryotes, AIR (+ DXP/glycine) => TMP/TPP (module M00895, partly present)]
1) Sulfur-carrier protein => Adenylyl-[sulfur-carrier protein]. Reaction R07459. No gene is listed for this step.
2) Adenylyl-[sulfur-carrier protein] => Thiocarboxy-[sulfur-carrier protein]. Reaction R07461. No gene is listed for this step.
3) New starting compound: Glycine => Iminoglycine. Glycine + Oxygen <=> Iminoglycine + Hydrogen peroxide (R07463, EC 1.4.3.19). Catalysed by glycine oxidase: thiO (JVX98_05600), JVX98_27355.
4) 1-Deoxy-D-xylulose 5-phosphate + Iminoglycine + Thiocarboxy-[sulfur-carrier protein] => 2-[(2R,5Z)-2-Carboxy-4-methylthiazol-5(2H)-ylidene]ethyl phosphate. 1-Deoxy-D-xylulose 5-phosphate + Iminoglycine + Thiocarboxy-[sulfur-carrier protein] <=> 2-[(2R,5Z)-2-Carboxy-4-methylthiazol-5(2H)-ylidene]ethyl phosphate + Sulfur-carrier protein + 2 H2O (R10247, EC 2.8.1.10). Catalysed by thiazole synthase: JVX98_05590.
5) 2-[(2R,5Z)-2-Carboxy-4-methylthiazol-5(2H)-ylidene]ethyl phosphate => 2-(2-Carboxy-4-methylthiazol-5-yl)ethyl phosphate. Reaction R09977. No gene is listed for this step.
6) New starting compound: Aminoimidazole ribotide => 4-Amino-2-methyl-5-(phosphooxymethyl)pyrimidine. Aminoimidazole ribotide + S-Adenosyl-L-methionine <=> 4-Amino-2-methyl-5-(phosphooxymethyl)pyrimidine + 5'-Deoxyadenosine + L-Methionine + Formate + CO (R03472, EC 4.1.99.17). Catalysed by phosphomethylpyrimidine synthase: thiC (JVX98_06205).
7) 4-Amino-2-methyl-5-(phosphooxymethyl)pyrimidine => 4-Amino-5-hydroxymethyl-2-methylpyrimidine diphosphate. ATP + 4-Amino-2-methyl-5-(phosphooxymethyl)pyrimidine <=> ADP + 4-Amino-5-hydroxymethyl-2-methylpyrimidine diphosphate (R04509, EC 2.7.4.7). Catalysed by hydroxymethylpyrimidine/phosphomethylpyrimidine kinase: thiD (JVX98_07750).
8) 4-Amino-5-hydroxymethyl-2-methylpyrimidine diphosphate + 2-(2-Carboxy-4-methylthiazol-5-yl)ethyl phosphate => Thiamin monophosphate. 4-Amino-5-hydroxymethyl-2-methylpyrimidine diphosphate + 2-(2-Carboxy-4-methylthiazol-5-yl)ethyl phosphate <=> Thiamin monophosphate + Diphosphate + CO2 (R10712, EC 2.5.1.3). Catalysed by thiamine-phosphate pyrophosphorylase: JVX98_05585, JVX98_25265.
9) Thiamin monophosphate => Thiamin diphosphate. Reaction R00617. No gene is listed for this step.

[Thiamine salvage pathway, HMP/HET => TMP (module M00899, partly present)]
1) 5-(2-Hydroxyethyl)-4-methylthiazole => 4-Methyl-5-(2-phosphooxyethyl)thiazole. Reaction R04448. No gene is listed for this step.
2) New starting compound: 4-Amino-5-hydroxymethyl-2-methylpyrimidine => 4-Amino-2-methyl-5-(phosphooxymethyl)pyrimidine. ATP + 4-Amino-5-hydroxymethyl-2-methylpyrimidine <=> ADP + 4-Amino-2-methyl-5-(phosphooxymethyl)pyrimidine (R03471, EC 2.7.1.49). Catalysed by hydroxymethylpyrimidine/phosphomethylpyrimidine kinase: thiD.
3) 4-Amino-2-methyl-5-(phosphooxymethyl)pyrimidine => 4-Amino-5-hydroxymethyl-2-methylpyrimidine diphosphate. Reaction R04509 (thiD), as in step 7 of module M00895.
4) 4-Amino-5-hydroxymethyl-2-methylpyrimidine diphosphate + 4-Methyl-5-(2-phosphooxyethyl)thiazole => Thiamin monophosphate. 4-Amino-5-hydroxymethyl-2-methylpyrimidine diphosphate + 4-Methyl-5-(2-phosphooxyethyl)thiazole <=> Diphosphate + Thiamin monophosphate (R03223, EC 2.5.1.3). Catalysed by thiamine-phosphate pyrophosphorylase: JVX98_05585, JVX98_25265.

[Further reactions]
Thiamine => Thiamin diphosphate. ATP + Thiamine <=> AMP + Thiamin diphosphate (R00619, EC 2.7.6.2). Catalysed by thiamine pyrophosphokinase: JVX98_23005.
Thiamin diphosphate => Thiamin triphosphate. Thiamin diphosphate + ADP <=> Thiamin triphosphate + AMP (R11319, EC 2.7.4.3). Catalysed by adenylate kinase: JVX98_14980.
Thiamine => 4-Amino-5-hydroxymethyl-2-methylpyrimidine + 5-(2-Hydroxyethyl)-4-methylthiazole. Thiamine + H2O <=> 4-Amino-5-hydroxymethyl-2-methylpyrimidine + 5-(2-Hydroxyethyl)-4-methylthiazole + H+ (R02133, EC 3.5.99.2). Catalysed by thiaminase (transcriptional activator TenA): JVX98_00585.
4-Amino-5-aminomethyl-2-methylpyrimidine => 4-Amino-5-hydroxymethyl-2-methylpyrimidine. 4-Amino-5-aminomethyl-2-methylpyrimidine + H2O <=> 4-Amino-5-hydroxymethyl-2-methylpyrimidine + Ammonia (R09993, EC 3.5.99.2). Catalysed by thiaminase (transcriptional activator TenA): JVX98_00585.
D-Glyceraldehyde 3-phosphate + Pyruvate => 1-Deoxy-D-xylulose 5-phosphate. Pyruvate + D-Glyceraldehyde 3-phosphate <=> 1-Deoxy-D-xylulose 5-phosphate + CO2 (R05636, EC 2.2.1.7). Catalysed by 1-deoxy-D-xylulose-5-phosphate synthase: dxs (JVX98_17900).
[Enzyme]-cysteine + L-Cysteine => [Enzyme]-S-sulfanylcysteine. [Enzyme]-cysteine + L-Cysteine <=> [Enzyme]-S-sulfanylcysteine + L-Alanine (R07460, EC 2.8.1.7). Catalysed by cysteine desulfurase: JVX98_12295.
